propanoate fermentation to 2-methylbutanoate in Chrysoparadoxa australica
Subsystem of phaeogem Chrysoparadoxa australica, a genome-scale metabolic model of Chrysoparadoxa australica. It holds 3 reactions and 26 genes.

reaction | equation | compartment | EC | gene rule | PMID
1.1.1.178-RXN: (2S,3S)-3-hydroxy-2-methylbutanoyl-CoA:NAD+ oxidoreductase | NAD+ + (2S,3S)-3-hydroxy-2-methylbutanoyl-CoA ⇌ H+ + NADH + 2-methylacetoacetyl-CoA | cytosol | - | (C_australica_Contig_463_2_4) or (C_australica_Contig_3677_2_1) | -
METHYLACETOACETYLCOATHIOL-RXN: Propanoyl-CoA:acetyl-CoA C-acyltransferase | 2-methylacetoacetyl-CoA + CoA ⇌ propanoyl-CoA + acetyl-CoA | cytosol | - | (C_australica_Contig_215_13_1) or (C_australica_Contig_390_4_5) or (C_australica_Contig_88_1_8) or (C_australica_Contig_6524_1_1) or (C_australica_Contig_2053_3_1 and C_australica_Contig_1035_2_1 and C_australica_Contig_9792_2_1 and C_australica_Contig_17513_1_1 and C_australica_Contig_8761_1_1) or (C_australica_Contig_2053_3_1 and C_australica_Contig_1035_2_1 and C_australica_Contig_9792_2_1 and C_australica_Contig_17513_1_1 and C_australica_Contig_8761_1_1 and C_australica_Contig_383_8_1) or (C_australica_Contig_9792_2_1) or (C_australica_Contig_395_11_1) or (C_australica_Contig_4320_1_1) or (C_australica_Contig_9057_1_1) or (C_australica_Contig_6706_1_1 and C_australica_Contig_3099_2_1) or (C_australica_Contig_390_1_2) or (C_australica_Contig_88_1_8 and C_australica_Contig_9499_1_1) or (C_australica_Contig_15505_2_1 and C_australica_Contig_395_11_1) or (C_australica_Contig_2296_2_1) or (C_australica_Contig_9792_1_1) or (C_australica_Contig_2802_2_1) or (C_australica_Contig_1035_1_1) or (C_australica_Contig_2177_2_1) | -
2-METHYLACYL-COA-DEHYDROGENASE-RXN: 2-methylacyl-CoA dehydrogenase | (2S)-2-methylbutanoyl-CoA + an oxidized electron-transfer flavoprotein + H+ ⇌ (E)-2-methylcrotonoyl-CoA + a reduced electron-transfer flavoprotein | cytosol | - | C_australica_Contig_694_7_6 | -

Genes: C_australica_Contig_463_2_4, C_australica_Contig_3677_2_1, C_australica_Contig_694_7_6, C_australica_Contig_215_13_1, C_australica_Contig_390_4_5, C_australica_Contig_88_1_8, C_australica_Contig_6524_1_1, C_australica_Contig_2053_3_1, C_australica_Contig_1035_2_1, C_australica_Contig_9792_2_1, C_australica_Contig_17513_1_1, C_australica_Contig_8761_1_1, C_australica_Contig_383_8_1, C_australica_Contig_395_11_1, C_australica_Contig_4320_1_1, C_australica_Contig_9057_1_1, C_australica_Contig_6706_1_1, C_australica_Contig_3099_2_1, C_australica_Contig_390_1_2, C_australica_Contig_9499_1_1, C_australica_Contig_15505_2_1, C_australica_Contig_2296_2_1, C_australica_Contig_9792_1_1, C_australica_Contig_2802_2_1, C_australica_Contig_1035_1_1, C_australica_Contig_2177_2_1